# Biosynthesis of various plant secondary metabolites - Alloyangia pacifica
KEGG pathway ypac00999
Organism: Alloyangia pacifica (Prokaryotes > Bacteria > Alphaproteobacteria > Alloyangia)
The steps and any description are KEGG's general ones. This genome's genes are matched to them by orthology.
Only part of this genome's gene assignments is listed here.
Class: Metabolism > Biosynthesis of other secondary metabolites

[Reactions]
* L-Methionine => S-Adenosyl-L-methionine. Orthophosphate + Diphosphate + S-Adenosyl-L-methionine <=> ATP + L-Methionine + H2O (R00177, EC 2.5.1.6). Catalysed by S-adenosylmethionine synthetase: CEW88_11480.
* cis-beta-D-Glucosyl-2-hydroxycinnamate => cis-2-Hydroxycinnamate. cis-beta-D-Glucosyl-2-hydroxycinnamate + H2O <=> cis-2-Hydroxycinnamate + D-Glucose (R04998, EC 3.2.1.21). Catalysed by beta-glucosidase: CEW88_07100.
* 3-Dehydroshikimate => 3,5-Dehydroshikimate. 3-Dehydroshikimate + NADP+ <=> 3,5-Dehydroshikimate + NADPH + H+ (R12885, EC 1.1.1.25). Catalysed by shikimate dehydrogenase: CEW88_00615.
